Organism: Gallus gallus

Inferred computationally, by protein orthology, from the curated human pathway; names of forms and residue numbers follow that pathway's proteins.

Steps in order:

Step 1: TPX2 binds AURKA at centrosomes
Reaction: Centrosome:AURKA + TPX2 + HMMR -> Centrosome:AURKA:TPX2:HMMR
Location: cytosol
Where:
  Centrosome:AURKA = complex of AURKA (AURKB), centrosome
  centrosome = complex of YWHAE, DCTN1-2, PCNT, PRKAR2B, HSP90AA1, PAFAH1B1, TUBB4B(1-445), DYNC1I2, NEK2, DCTN3, CEP192, CEP164, FGFR1OP (CEP43), CDK5RAP2, NEDD1, Ghost homologue of CNTRL, CEP250, ODF2, NDE1, DCTN2, FOPNL, CSNK1E, Ghost homologue of PRKACA, CEP290, Ghost homologue of TUBB, PLK4, CEP41, CCP110, CEP78, CEP135, CLASP1, CEP57, ACTR1A, Ghost homologue of CEP72, CDK1, CEP63, CETN2, CENPJ, TUBA1A, DYNC1H1, ALMS1, Ghost homologue of NINL, CSNK1D, PCM1, CEP131, DYL2, Ghost homologue of MAPRE1, Ghost homologue of PPP2R1A, YWHAG, CKAP5, CEP76, SDCCAG8, TUBG1, SFI1, HAUS complex, PLK1, AKAP9, LOC420480, TUBB4B(1-444), TUBA4A (TUB4A), CEP152, CEP70
  HAUS complex = complex of HAUS2, Ghost homologue of HAUS7, Ghost homologue of HAUS4, HAUS1, Ghost homologue of HAUS5, HAUS8, HAUS6, HAUS3
  Centrosome:AURKA:TPX2:HMMR = complex of Centrosome:AURKA, TPX2, HMMR
PMID: 21147853, 15705883, 25532896, 15498487, 24875404, 14580337
Next: step 2

Step 2: TPX2 promotes AURKA autophosphorylation
Reaction: ATP + Centrosome:AURKA:TPX2:HMMR -> ADP + Centrosome:p-T288-AURKA:TPX2:HMMR
Location: cytosol
Catalyst: Centrosome:AURKA:TPX2:HMMR, protein serine/threonine kinase activity (active unit: AURKA (AURKB)) (EC 2.7.11.-)
Where:
  Centrosome:p-T288-AURKA:TPX2:HMMR = complex of Centrosome:p-T288-AURKA, TPX2, HMMR
  Centrosome:p-T288-AURKA = complex of p-T288-AURKA (AURKB), centrosome
  p-T288-AURKA (AURKB): with O-phospho-L-threonine at 288
PMID: 21347367, 22094468, 14580337

Members (61): ACTR1A, AKAP9, ALMS1, AURKB, CCP110, CDK1, CDK5RAP2, CENPJ, CEP131, CEP135, CEP152, CEP164, CEP192, CEP250, CEP290, CEP41, CEP43, CEP57, CEP63, CEP70, CEP76, CEP78, CETN2, CKAP5, CLASP1, CSNK1D, CSNK1E, DCTN1, DCTN2, DCTN3, DYL2, DYNC1H1, DYNC1I2, FOPNL, HAUS1, HAUS2, HAUS3, HAUS6, HAUS8, HMMR, HSP90AA1, LOC420480, NDE1, NEDD1, NEK2, ODF2, PAFAH1B1, PCM1, PCNT, PLK1, PLK4, PRKAR2B, SDCCAG8, SFI1, TPX2, TUB4A, TUBA1A, TUBB4B, TUBG1, YWHAE, YWHAG

These steps make up the pathway: AURKA Activation by TPX2
Reactome R-GGA-8854518; GO: regulation of G2/M transition of mitotic cell cycle (GO:0010389)

Parent pathway: G2/M Transition

PMID: 21147853, 21347367, 22094468, 14580337